STK35: predicted functional interactions
Reactome functional interaction network. Organism: Homo sapiens.

- STK35 has a predicted functional interaction (classifier score) with PDIK1L (0.94).